Organism: Actinokineospora bangkokensis. Proteins placed by automatic annotation (unreviewed entries).

Other members. Genes: BJP25_15655 (A0A1Q9LNW2)

Pathway: phytoene biosynthesis (carotenoid biosynthesis) in Actinokineospora bangkokensis.
